LPS core biosynthesis in Modestobacter roseus

Class: Bacterial outer membrane biogenesis. Proteins placed by automatic annotation (unreviewed entries).

Member: D-glycero-beta-D-manno-heptose 1-phosphate adenylyltransferase (EC 2.7.7.70). Genes: JD78_03972 (A0A562IXW0)
  D-glycero-beta-D-manno-heptose 1-phosphate + ATP + H(+) = ADP-D-glycero-beta-D-manno-heptose + diphosphate [RHEA:27465]
